# AMFR
Organism: Homo sapiens
Evidence: text mining, prediction, high-throughput screens or automatic expansion of pathway diagrams; not curated as such by hand
Identifier: Q9UKV5
Protein name: E3 ubiquitin-protein ligase AMFR

Text-mined or predicted regulation:
1. ESR1 (Estrogen receptor) regulates transcription of AMFR [HTRIdb, PAZAR, DoRothEA confidence D; PMID 18414489]
2. Transcription factors without a cited paper, each regulates transcription of AMFR: ARID2, TFAP2A [ReMap, DoRothEA confidence D]; CEBPA, CTCF, E2F4, EGR1, FOXA1, GATA2, GATA3, HNF4A, STAT1, TFAP2C [PAZAR, DoRothEA confidence D]